EMBL GEMs Halioglobus japonicus NBRC 107739: Transport, extracellular
Organism: Halioglobus japonicus NBRC 107739
27 reactions and 19 genes.
The model file names no subsystems; reactions are grouped by the subsystem or pathway that their identifiers have in BiGG, VMH, KEGG or MetaCyc, so a group may be only a fragment of its pathway.

1. Acetaldehyde reversible transport (ACALDt)
   Acetaldehyde [extracellular space] <-> Acetaldehyde [cytosol]
   Genes: none (spontaneous)

2. Alpha ketoglutaratemalate transporter (AKGMAL)
   2-Oxoglutarate [cytosol] + L-Malate [extracellular space] <-> L-Malate [cytosol] + 2-Oxoglutarate [extracellular space]

3. L alanine reversible transport via proton symport (ALAt2r)
   L-Alanine [extracellular space] + H+ [extracellular space] <-> L-Alanine [cytosol] + H+ [cytosol]
   Genes: WP_084198034.1

4. Alanine-Sodium symporter (ALAt4)
   L-Alanine [extracellular space] + Sodium [extracellular space] -> L-Alanine [cytosol] + Sodium [cytosol]
   Genes: WP_084198034.1 or WP_084198403.1

5. Benzoate transport (diffusion) (BZt)
   Benzoate [extracellular space] <-> Benzoate [cytosol]
   Genes: none (spontaneous)

6. Choline transport via proton symport (CHLt2)
   Choline [extracellular space] + H+ [extracellular space] <-> Choline [cytosol] + H+ [cytosol]
   Genes: WP_084198811.1

7. CO2 transporter via diffusion (CO2t)
   CO2 [extracellular space] <-> CO2 [cytosol]
   Genes: none (spontaneous)

8. Ethanolamine transport via diffusion  extracellular (ETHAt)
   Ethanolamine [extracellular space] <-> Ethanolamine [cytosol]

9. Glycine reversible transport via proton symport (GLYt2r)
   Glycine [extracellular space] + H+ [extracellular space] <-> Glycine [cytosol] + H+ [cytosol]
   Genes: WP_084198034.1

10. Guanine transport (GUAt)
   Guanine [extracellular space] <-> Guanine [cytosol]

11. H2O transport via diffusion (H2Ot)
   H2O [extracellular space] <-> H2O [cytosol]
   Genes: none (spontaneous)

12. H2St
   Hydrogen sulfide [extracellular space] <-> Hydrogen sulfide [cytosol]
   Genes: none (spontaneous)

13. Potassium reversible transport  via proton symport (Kt2r)
   H+ [extracellular space] + Potassium [extracellular space] -> H+ [cytosol] + Potassium [cytosol]
   Genes: WP_066052978.1 or WP_084198473.1 or WP_084199808.1

14. Lactose transport via proton symport (LCTSt)
   H+ [extracellular space] + Lactose [extracellular space] <-> H+ [cytosol] + Lactose [cytosol]

15. Melibiose transport in via symport (MELIBt2)
   H+ [extracellular space] + Melibiose [extracellular space] -> H+ [cytosol] + Melibiose [cytosol]
   Genes: WP_084201097.1

16. Sodium proton antiporter  HNA is 11 (NAt3_1)
   Sodium [cytosol] + H+ [extracellular space] -> H+ [cytosol] + Sodium [extracellular space]
   Genes: WP_066056104.1 or WP_082850167.1 or WP_084197668.1 or WP_084198406.1 or WP_084198482.1

17. Sodium proton antiporter (H:NA is 1.5) (NAt3_15)
   2 Sodium [cytosol] + 3 H+ [extracellular space] -> 3 H+ [cytosol] + 2 Sodium [extracellular space]
   Genes: WP_066059068.1

18. Ammonia reversible transport (NH4t)
   Ammonium [extracellular space] <-> Ammonium [cytosol]
   Genes: WP_084198504.1 (can also be spontaneous)

19. NO transport (diffusion) (NOt)
   Nitric oxide [extracellular space] <-> Nitric oxide [cytosol]

20. O2 transport  diffusion (O2t)
   O2 [extracellular space] <-> O2 [cytosol]
   Genes: none (spontaneous)

21. Phosphate reversible transport via symport (PIt2r)
   H+ [extracellular space] + Phosphate [extracellular space] <-> H+ [cytosol] + Phosphate [cytosol]
   Genes: WP_066053101.1

22. L proline reversible transport via proton symport (PROt2r)
   H+ [extracellular space] + L-Proline [extracellular space] <-> H+ [cytosol] + L-Proline [cytosol]
   Genes: WP_084198830.1 or WP_084200263.1

23. Na+/Proline-L symporter (PROt4)
   Sodium [extracellular space] + L-Proline [extracellular space] -> Sodium [cytosol] + L-Proline [cytosol]
   Genes: WP_084198830.1

24. L-serine via sodium symport (SERt4)
   Sodium [extracellular space] + L-Serine [extracellular space] -> Sodium [cytosol] + L-Serine [cytosol]
   Genes: WP_084200217.1

25. Spermidine transport out via proton antiport (SPMDt3)
   Spermidine [cytosol] + H+ [extracellular space] -> H+ [cytosol] + Spermidine [extracellular space]
   Genes: WP_084198279.1

26. Succinate transport via proton symport (SUCCt2r)
   H+ [extracellular space] + Succinate [extracellular space] <-> H+ [cytosol] + Succinate [cytosol]

27. L-threonine  via sodium symport (THRt4)
   Sodium [extracellular space] + L-Threonine [extracellular space] -> Sodium [cytosol] + L-Threonine [cytosol]
   Genes: WP_084200217.1